Organism: Wenyingzhuangia fucanilytica. Proteins placed by automatic annotation (unreviewed entries).

Sub-pathway: alpha-ribazole from 5,6-dimethylbenzimidazole
Step 1 of 2: nicotinate-nucleotide--dimethylbenzimidazole phosphoribosyltransferase (EC 2.4.2.21). Genes: cobT (AXE80_10570, A0A1B1Y7F9)
  5,6-dimethylbenzimidazole + nicotinate beta-D-ribonucleotide = alpha-ribazole 5'-phosphate + nicotinate + H(+) [RHEA:11196]

Pathway: alpha-ribazole biosynthesis (nucleoside biosynthesis) in Wenyingzhuangia fucanilytica.
